Selenocysteinyl-tRNA(Sec) biosynthesis in Eremothecium sinecaudum

Class: Aminoacyl-tRNA biosynthesis. Proteins placed by automatic annotation (unreviewed entries).

Other members. Genes: AW171_hschr52903 (A0A0X8HT49)
